# Porphyrin metabolism - Methanolobus psychrophilus
KEGG pathway mpy00860
Organism: Methanolobus psychrophilus (Prokaryotes > Archaea > Methanobacteriota > Methanolobus)
Projected from a reference pathway through KEGG orthologs, so not all of it need apply to this organism.
Class: Metabolism > Metabolism of cofactors and vitamins

Porphyrins are a group of chemical compounds with the backbone ring structure consisting of four linked pyrrole units. Metal complexes of porphyrins, as well as those of corrinoids with the one-carbon shorter ring structure, play important biological roles. They include iron-containing heme, magnesium-containing chlorophyll, nickel-containing coenzyme F430 and cobalt-containing cobamide (such as vitamin B12 coenzyme) as shown in this map.

## Coenzyme F430 biosynthesis, sirohydrochlorin => coenzyme F430 (module M00836, complete in this genome)
1. Sirohydrochlorin => Nickel-sirohydrochlorin. Sirohydrochlorin + Nickel(2+) <=> Nickel-sirohydrochlorin + 2 H+ (R11626, EC 4.99.1.11). Catalysed by sirohydrochlorin cobalto/nickelchelatase: Mpsy_2755.
2. Nickel-sirohydrochlorin => Nickel-sirohydrochlorin a,c-diamide. Nickel-sirohydrochlorin + 2 ATP + 2 L-Glutamine + 2 H2O <=> Nickel-sirohydrochlorin a,c-diamide + 2 ADP + 2 L-Glutamate + 2 Orthophosphate (R11627, EC 6.3.5.12). Catalysed by Ni-sirohydrochlorin a,c-diamide synthase: Mpsy_0957.
3. Nickel-sirohydrochlorin a,c-diamide => 15,17(3)-Seco-F430-17(3)-acid. ATP + Nickel-sirohydrochlorin a,c-diamide + 3 Reduced acceptor + H2O <=> ADP + Orthophosphate + 15,17(3)-Seco-F430-17(3)-acid + 3 Acceptor (R11628, EC 6.3.3.7). Catalysed by Ni-sirohydrochlorin a,c-diamide reductive cyclase subunit CfbC: Mpsy_0958; Ni-sirohydrochlorin a,c-diamide reductive cyclase subunit CfbD: Mpsy_0959.
4. 15,17(3)-Seco-F430-17(3)-acid => Coenzyme F430. 15,17(3)-Seco-F430-17(3)-acid + ATP <=> Coenzyme F430 + ADP + Orthophosphate (R11629, EC 6.4.1.9). Catalysed by coenzyme F430 synthetase: Mpsy_0961.

## Heme biosynthesis, archaea, siroheme => heme (module M00847, complete in this genome)
1. Siroheme => 12,18-Didecarboxysiroheme. Siroheme <=> 12,18-Didecarboxysiroheme + 2 CO2 (R12000, EC 4.1.1.111). Catalysed by siroheme decarboxylase: Mpsy_2493, Mpsy_2494.
2. 12,18-Didecarboxysiroheme <=> Fe-coproporphyrin III (R12001). Catalysed by Fe-coproporphyrin III synthase: Mpsy_2710.
3. Fe-coproporphyrin III => Heme. Fe-coproporphyrin III + 2 S-Adenosyl-L-methionine <=> Heme + 2 CO2 + 2 5'-Deoxyadenosine + 2 L-Methionine (R12002, EC 1.3.98.6). Catalysed by AdoMet-dependent heme synthase: Mpsy_2495.

## Cobalamin biosynthesis, anaerobic, uroporphyrinogen III => sirohydrochlorin => cobyrinate a,c-diamide (module M00924, partly present)
1. Uroporphyrinogen III => Precorrin 2. 2 S-Adenosyl-L-methionine + Uroporphyrinogen III <=> 2 S-Adenosyl-L-homocysteine + Precorrin 2 (R03194, EC 2.1.1.107). Catalysed by uroporphyrin-III C-methyltransferase: Mpsy_2708.
2. Precorrin 2 => Sirohydrochlorin. Precorrin 2 + NAD+ <=> Sirohydrochlorin + NADH + H+ (R03947, EC 1.3.1.76). Catalysed by precorrin-2 dehydrogenase: Mpsy_2491.
3. Sirohydrochlorin => Cobalt-sirohydrochlorin. Sirohydrochlorin + Cobalt ion <=> Cobalt-sirohydrochlorin + 2 H+ (R05807, EC 4.99.1.3). Catalysed by sirohydrochlorin cobalto/nickelchelatase: Mpsy_2755.
4. Cobalt-sirohydrochlorin => Cobalt-factor III. Cobalt-sirohydrochlorin + S-Adenosyl-L-methionine <=> Cobalt-factor III + S-Adenosyl-L-homocysteine (R05808, EC 2.1.1.151). Catalysed by precorrin-2/cobalt-factor-2 C20-methyltransferase: Mpsy_2056.
5. Cobalt-factor III => Cobalt-precorrin 4. S-Adenosyl-L-methionine + Cobalt-factor III + Reduced acceptor <=> S-Adenosyl-L-homocysteine + Cobalt-precorrin 4 + Acceptor (R11580, EC 2.1.1.272). Catalysed by precorrin-3B C17-methyltransferase / cobalt-factor III methyltransferase: Mpsy_2060.
6. Cobalt-precorrin 4 => Cobalt-precorrin 5A. Cobalt-precorrin 4 + S-Adenosyl-L-methionine <=> Cobalt-precorrin 5A + S-Adenosyl-L-homocysteine (R05810, EC 2.1.1.271). Catalysed by precorrin-4/cobalt-precorrin-4 C11-methyltransferase: Mpsy_2057.
7. Cobalt-precorrin 5A => Cobalt-precorrin 5B. Cobalt-precorrin 5A + H2O <=> Cobalt-precorrin 5B + Acetaldehyde (R07772, EC 3.7.1.12). Catalysed by cobalt-precorrin 5A hydrolase: Mpsy_2058, Mpsy_2059.
8. Cobalt-precorrin 5B => Cobalt-precorrin 6. Cobalt-precorrin 5B + S-Adenosyl-L-methionine <=> Cobalt-precorrin 6 + S-Adenosyl-L-homocysteine (R07773, EC 2.1.1.195). Catalysed by cobalt-precorrin-5B (C1)-methyltransferase: cbiD (Mpsy_1988).
9. Cobalt-precorrin 6 => Cobalt-dihydro-precorrin 6. Reaction R05812. No gene is listed for this step.
10. Cobalt-dihydro-precorrin 6 => Cobalt-precorrin 7. Cobalt-dihydro-precorrin 6 + S-Adenosyl-L-methionine <=> Cobalt-precorrin 7 + S-Adenosyl-L-homocysteine + CO2 (R07774, EC 2.1.1.196). Catalysed by cobalt-precorrin-6B (C15)-methyltransferase: Mpsy_2055.
11. Cobalt-precorrin 7 => Cobalt-precorrin 8. Cobalt-precorrin 7 + S-Adenosyl-L-methionine <=> Cobalt-precorrin 8 + S-Adenosyl-L-homocysteine (R07775, EC 2.1.1.289). Catalysed by cobalt-precorrin-7 (C5)-methyltransferase: cbiE (Mpsy_1989).
12. Cobalt-precorrin 8 <=> Cobyrinate (R05814, EC 5.4.99.60). Catalysed by precorrin-8X/cobalt-precorrin-8 methylmutase: Mpsy_2061.
13. Cobyrinate => Cob(II)yrinate a,c diamide. Cobyrinate + 2 L-Glutamine + 2 ATP + 2 H2O <=> Cob(II)yrinate a,c diamide + 2 L-Glutamate + 2 ADP + 2 Orthophosphate (R05815, EC 6.3.5.11). Catalysed by cobyrinic acid a,c-diamide synthase: Mpsy_2334.

## Siroheme biosynthesis, glutamyl-tRNA => siroheme (module M00846, partly present)
1. L-Glutamyl-tRNA(Glu) => (S)-4-Amino-5-oxopentanoate. L-Glutamyl-tRNA(Glu) + NADPH + H+ <=> (S)-4-Amino-5-oxopentanoate + tRNA(Glu) + NADP+ (R04109, EC 1.2.1.70). Catalysed by glutamyl-tRNA reductase: hemA (Mpsy_2490).
2. (S)-4-Amino-5-oxopentanoate => 5-Aminolevulinate. 5-Aminolevulinate <=> (S)-4-Amino-5-oxopentanoate (R02272, EC 5.4.3.8). Catalysed by glutamate-1-semialdehyde 2,1-aminomutase: Mpsy_2488.
3. 5-Aminolevulinate => Porphobilinogen. 2 5-Aminolevulinate <=> Porphobilinogen + 2 H2O (R00036, EC 4.2.1.24). Catalysed by porphobilinogen synthase: Mpsy_2489.
4. Porphobilinogen => Hydroxymethylbilane. 4 Porphobilinogen + H2O <=> Hydroxymethylbilane + 4 Ammonia (R00084, EC 2.5.1.61). Catalysed by hydroxymethylbilane synthase: Mpsy_2487.
5. Hydroxymethylbilane => Uroporphyrinogen III. Hydroxymethylbilane <=> Uroporphyrinogen III + H2O (R03165, EC 4.2.1.75). Catalysed by uroporphyrinogen-III synthase: Mpsy_2535, hemD (Mpsy_2709).
6. Uroporphyrinogen III => Precorrin 2. Reaction R03194 (Mpsy_2708), as in step 1 of module M00924.
7. Precorrin 2 => Sirohydrochlorin. Reaction R03947 (Mpsy_2491), as in step 2 of module M00924.
8. Sirohydrochlorin => Siroheme. Reaction R02864. No gene is listed for this step.

## Cobalamin biosynthesis, aerobic, uroporphyrinogen III => precorrin 2 => cobyrinate a,c-diamide (module M00925, partly present)
1. Uroporphyrinogen III => Precorrin 2. Reaction R03194 (Mpsy_2708), as in step 1 of module M00924.
2. Precorrin 2 => Precorrin 3A. S-Adenosyl-L-methionine + Precorrin 2 <=> S-Adenosyl-L-homocysteine + Precorrin 3A + H+ (R03948, EC 2.1.1.130). Catalysed by precorrin-2/cobalt-factor-2 C20-methyltransferase: Mpsy_2056.
3. Precorrin 3A => Precorrin 3B. Reaction R05217. No gene is listed for this step.
4. Precorrin 3B => Precorrin 4. S-Adenosyl-L-methionine + Precorrin 3B <=> S-Adenosyl-L-homocysteine + Precorrin 4 (R05180, EC 2.1.1.131). Catalysed by precorrin-3B C17-methyltransferase / cobalt-factor III methyltransferase: Mpsy_2060.
5. Precorrin 4 => Precorrin 5. S-Adenosyl-L-methionine + Precorrin 4 <=> S-Adenosyl-L-homocysteine + Precorrin 5 (R05181, EC 2.1.1.133). Catalysed by precorrin-4/cobalt-precorrin-4 C11-methyltransferase: Mpsy_2057.
6. Precorrin 5 => Precorrin 6X. Reaction R05219. No gene is listed for this step.
7. Precorrin 6X => Precorrin 6Y. Reaction R05150. No gene is listed for this step.
8. Precorrin 6Y => Precorrin 8X. Reaction R05149. No gene is listed for this step.
9. Precorrin 8X <=> Hydrogenobyrinate (R05177, EC 5.4.99.61). Catalysed by precorrin-8X/cobalt-precorrin-8 methylmutase: Mpsy_2061.
10. Hydrogenobyrinate => Hydrogenobyrinate a,c diamide. Hydrogenobyrinate + 2 L-Glutamine + 2 ATP + 2 H2O <=> Hydrogenobyrinate a,c diamide + 2 Orthophosphate + 2 L-Glutamate + 2 ADP (R05224, EC 6.3.5.9). Catalysed by cobyrinic acid a,c-diamide synthase: Mpsy_2334.
11. Hydrogenobyrinate a,c diamide => Cob(II)yrinate a,c diamide. Hydrogenobyrinate a,c diamide + Cobalt ion + ATP + H2O <=> Cob(II)yrinate a,c diamide + Orthophosphate + ADP + H+ (R05227, EC 6.6.1.2). Catalysed by cobaltochelatase CobN: cobN (Mpsy_0980), Mpsy_0981.

## Further reactions
- L-Glutamate => L-Glutamyl-tRNA(Glu). tRNA(Glu) + L-Glutamate + ATP <=> L-Glutamyl-tRNA(Glu) + Diphosphate + AMP (R05578, EC 6.1.1.17). Catalysed by glutamyl-tRNA synthetase: gltX (Mpsy_2659).
- Adenosyl cobyrinate a,c diamide => Adenosyl cobyrinate hexaamide. Adenosyl cobyrinate a,c diamide + 4 L-Glutamine + 4 ATP + 4 H2O <=> Adenosyl cobyrinate hexaamide + 4 L-Glutamate + 4 Orthophosphate + 4 ADP (R05225, EC 6.3.5.10). Catalysed by adenosylcobyric acid synthase: Mpsy_2054.
- Adenosyl cobyrinate hexaamide => Adenosyl cobinamide. ATP + Adenosyl cobyrinate hexaamide + (R)-1-Aminopropan-2-ol <=> ADP + Orthophosphate + Adenosyl cobinamide (R07302, EC 6.3.1.10). Catalysed by adenosylcobinamide-phosphate synthase: cobD (Mpsy_3101).
- Adenosyl cobyrinate hexaamide => Adenosyl cobinamide phosphate. Adenosyl cobyrinate hexaamide + D-1-Aminopropan-2-ol O-phosphate + ATP <=> Adenosyl cobinamide phosphate + ADP + Orthophosphate (R06529, EC 6.3.1.10). Catalysed by adenosylcobinamide-phosphate synthase: cobD.
- Adenosyl cobinamide phosphate => Adenosine-GDP-cobinamide. Adenosyl cobinamide phosphate + GTP <=> Adenosine-GDP-cobinamide + Diphosphate (R05222, EC 2.7.7.62). Catalysed by adenosylcobinamide-phosphate guanylyltransferase: Mpsy_3104.
- Adenosine-GDP-cobinamide + alpha-Ribazole => Cobamide coenzyme. Cobamide coenzyme + GMP <=> Adenosine-GDP-cobinamide + alpha-Ribazole (R05223, EC 2.7.8.26). Catalysed by adenosylcobinamide-GDP ribazoletransferase: Mpsy_3103.
- Fe2+ => Fe3+. Oxygen + 4 Fe2+ + 4 H+ <=> 4 Fe3+ + 2 H2O (R00078, EC 1.16.3.1). Catalysed by bacterioferritin: Mpsy_0850, Mpsy_1055.
- Adenosyl cobinamide => Adenosyl cobyrinate hexaamide. Adenosyl cobyrinate hexaamide + (R)-1-Aminopropan-2-ol <=> Adenosyl cobinamide + H2O (R05226, EC 3.5.1.90). Catalysed by adenosylcobinamide hydrolase: Mpsy_1883.
- L-Threonine O-3-phosphate => D-1-Aminopropan-2-ol O-phosphate. L-Threonine O-3-phosphate <=> D-1-Aminopropan-2-ol O-phosphate + CO2 (R06530, EC 4.1.1.81). Catalysed by threonine-phosphate decarboxylase: Mpsy_3099, Mpsy_3100.

## Modules complete in this genome
- Heme biosynthesis, archaea, siroheme => heme (M00847)
- Coenzyme F430 biosynthesis, sirohydrochlorin => coenzyme F430 (M00836)
